# Amino acid metabolism > aspartate group amino acid biosynthesis > aspartate-derived amino acids > methionine > S-methylmethionine cycle > homocysteine S-methyltransferase

Organism: Physcomitrium patens
Source: MapMan bin assignment (MapMan store resource 542)

Genes assigned to this bin (4):
pp3c8_6230v3.1, pp3c24_8340v3.1, pp3s169_110v3.1, pp3c23_9570v3.1

Identifier: 4.2.2.6.3.1
Parent bin: Amino acid metabolism > aspartate group amino acid biosynthesis > aspartate-derived amino acids > methionine > S-methylmethionine cycle
